Chromatin organisation > nucleosome remodeling > SWR1 chromatin remodeling complex > SWR1/NuA4-complexes shared module
Dioscorea dumetorum, MapMan bin assignment (PLAZA 5.0)

Identifier: 12.4.4.7
Parent bin: Chromatin organisation > nucleosome remodeling > SWR1 chromatin remodeling complex
Child terms with annotated genes: Chromatin organisation > nucleosome remodeling > SWR1 chromatin remodeling complex > SWR1/NuA4-complexes shared module > component ARP4 (1); Chromatin organisation > nucleosome remodeling > SWR1 chromatin remodeling complex > SWR1/NuA4-complexes shared module > component YAF9 (1); Chromatin organisation > nucleosome remodeling > SWR1 chromatin remodeling complex > SWR1/NuA4-complexes shared module > recruitment factor component SWC4 (2)

Chromatin organisation > nucleosome remodeling > SWR1 chromatin remodeling complex > SWR1/NuA4-complexes shared module > component ARP4 (1):
- DDU914G0229

Chromatin organisation > nucleosome remodeling > SWR1 chromatin remodeling complex > SWR1/NuA4-complexes shared module > component YAF9 (1):
- DDU002G0603

Chromatin organisation > nucleosome remodeling > SWR1 chromatin remodeling complex > SWR1/NuA4-complexes shared module > recruitment factor component SWC4 (2):
- DDU556G1239
- DDU615G0003
